Wybutosine-tRNA(Phe) biosynthesis in Adineta steineri

Class: tRNA modification. Proteins placed by automatic annotation (unreviewed entries).

Member: tRNA 4-demethylwyosine synthase (AdoMet-dependent) (EC 4.1.3.44). Genes: QVE165_LOCUS19426 (A0A814MV08), QVE165_LOCUS56954 (A0A816D163)
  N(1)-methylguanosine(37) in tRNA(Phe) + pyruvate + S-adenosyl-L-methionine = 4-demethylwyosine(37) in tRNA(Phe) + 5'-deoxyadenosine + L-methionine + CO2 + H2O [RHEA:36347]
Member: tRNA(Phe) 7-[(3-amino-3-carboxypropyl)-4-demethylwyosine(37)-N(4)]-methyltransferase (EC 2.1.1.282). Genes: QVE165_LOCUS4275 (A0A813T9P5)
  4-demethyl-7-[(3S)-3-amino-3-carboxypropyl]wyosine(37) in tRNA(Phe) + S-adenosyl-L-methionine = 7-[(3S)-3-amino-3-carboxypropyl]wyosine(37) in tRNA(Phe) + S-adenosyl-L-homocysteine + H(+) [RHEA:36635]
Member: tRNA(Phe) [7-(3-amino-3-carboxypropyl)wyosine(37)-O]-methyltransferase (EC 2.1.1.290); tRNA(Phe) {7-[3-amino-3-(methoxycarbonyl)propyl]wyosine(37)-N}-methoxycarbonyltransferase (EC 2.3.1.231). Genes: QVE165_LOCUS27506 (A0A813N2F0)
  7-[(3S)-3-amino-3-carboxypropyl]wyosine(37) in tRNA(Phe) + S-adenosyl-L-methionine = 7-[(3S)-(3-amino-3-methoxycarbonyl)propyl]wyosine(37) in tRNA(Phe) + S-adenosyl-L-homocysteine [RHEA:36903]
  7-[(3S)-(3-amino-3-methoxycarbonyl)propyl]wyosine(37) in tRNA(Phe) + S-adenosyl-L-methionine + CO2 = wybutosine(37) in tRNA(Phe) + S-adenosyl-L-homocysteine + 2 H(+) [RHEA:37119]
Member: tRNA(Phe) {7-[3-amino-3-(methoxycarbonyl)propyl]wyosine(37)-N}-methoxycarbonyltransferase (EC 2.3.1.231); tRNA(Phe) [7-(3-amino-3-carboxypropyl)wyosine(37)-O]-methyltransferase (EC 2.1.1.290). Genes: QVE165_LOCUS33989 (A0A815HEB9)
  7-[(3S)-(3-amino-3-methoxycarbonyl)propyl]wyosine(37) in tRNA(Phe) + S-adenosyl-L-methionine + CO2 = wybutosine(37) in tRNA(Phe) + S-adenosyl-L-homocysteine + 2 H(+) [RHEA:37119]
  7-[(3S)-3-amino-3-carboxypropyl]wyosine(37) in tRNA(Phe) + S-adenosyl-L-methionine = 7-[(3S)-(3-amino-3-methoxycarbonyl)propyl]wyosine(37) in tRNA(Phe) + S-adenosyl-L-homocysteine [RHEA:36903]
